# Coenzyme metabolism > tetrapyrrol biosynthesis > protoporphyrin IX formation > coproporphyrinogen III oxidase activities

Organism: Allium sativum
Source: MapMan bin assignment (PLAZA 5.0)

Coenzyme metabolism > tetrapyrrol biosynthesis > protoporphyrin IX formation > coproporphyrinogen III oxidase activities > oxygen-dependent coproporphyrinogen III oxidase (HemF) (8):
- Asa6G00152
- Asa5G04427
- Asa4G05774
- Asa6G03873
- Asa6G06569
- Asa6G02806
- Asa6G06925
- Asa4G04426

Coenzyme metabolism > tetrapyrrol biosynthesis > protoporphyrin IX formation > coproporphyrinogen III oxidase activities > oxygen-independent coproporphyrinogen III oxidase (HemN) (1):
- Asa6G04171

Identifier: 7.12.4.2
Parent bin: Coenzyme metabolism > tetrapyrrol biosynthesis > protoporphyrin IX formation
Child terms with annotated genes: Coenzyme metabolism > tetrapyrrol biosynthesis > protoporphyrin IX formation > coproporphyrinogen III oxidase activities > oxygen-dependent coproporphyrinogen III oxidase (HemF) (8); Coenzyme metabolism > tetrapyrrol biosynthesis > protoporphyrin IX formation > coproporphyrinogen III oxidase activities > oxygen-independent coproporphyrinogen III oxidase (HemN) (1)
